Dimethylallyl diphosphate biosynthesis in Pontivivens marinum

Class: Isoprenoid biosynthesis. Proteins placed by automatic annotation (unreviewed entries).

Sub-pathway: dimethylallyl diphosphate from (2E)-4-hydroxy-3-methylbutenyl diphosphate
Step 1 of 1: 4-hydroxy-3-methylbut-2-enyl diphosphate reductase (EC 1.17.7.4). Genes: ispH (SAMN06273572_10792, A0A2C9CU76)
  isopentenyl diphosphate + 2 oxidized [2Fe-2S]-[ferredoxin] + H2O = (2E)-4-hydroxy-3-methylbut-2-enyl diphosphate + 2 reduced [2Fe-2S]-[ferredoxin] + 2 H(+) [RHEA:24488]
  dimethylallyl diphosphate + 2 oxidized [2Fe-2S]-[ferredoxin] + H2O = (2E)-4-hydroxy-3-methylbut-2-enyl diphosphate + 2 reduced [2Fe-2S]-[ferredoxin] + 2 H(+) [RHEA:24825]

Sub-pathway: dimethylallyl diphosphate from isopentenyl diphosphate
Step 1 of 1: isopentenyl-diphosphate Delta-isomerase (EC 5.3.3.2). Genes: idi (SAMN06273572_107132, A0A2C9CUB7)
  isopentenyl diphosphate = dimethylallyl diphosphate [RHEA:23284]
